MapMan bin: RNA processing > pre-RNA splicing > U2-type-intron-specific major spliceosome > U6-associated LSm accessory ribonucleoprotein complex > component LSm6
Species: Chenopodium quinoa
Database: MapMan bin assignment (MapMan store resource 546)
Identifier: 16.1.1.7.6
Parent bin: RNA processing > pre-RNA splicing > U2-type-intron-specific major spliceosome > U6-associated LSm accessory ribonucleoprotein complex

Genes assigned to this bin (2):
- aur62002431-ra
- aur62023757-ra
